3',5'-cyclic AMP degradation in Eleutherodactylus coqui

Class: Purine metabolism. Proteins placed by automatic annotation (unreviewed entries).

Sub-pathway: AMP from 3',5'-cyclic AMP
Step 1 of 1: 3',5'-cyclic-AMP phosphodiesterase (EC 3.1.4.53). Genes: GDO78_013935 (A0A8J6BFB7), GDO78_007817 (A0A8J6FHP6), GDO78_004825 (A0A8J6FKA5), GDO78_015638 (A0A8J6JWH4), GDO78_007760 (A0A8J6KDY5)
  3',5'-cyclic AMP + H2O = AMP + H(+) [RHEA:25277]

Not placed at a step:
Other members. Genes: GDO78_005335 (A0A8J6FMD0)
